# Regulation of lipolysis in adipocytes - Saimiri boliviensis boliviensis (Bolivian squirrel monkey)
KEGG pathway sbq04923
Organism: Saimiri boliviensis boliviensis (Bolivian squirrel monkey) (Eukaryotes > Animals > Mammals > Primates)
Genes are placed on KEGG's reference pathway by orthology. The organism may not use every step.
Class: Organismal Systems > Endocrine system

[Interactions and regulation (reference wiring, genes placed by orthology)]
  Corticosterone indirectly induces expression of PNPLA2.
  PNPLA2 binds ABHD5.
  TSHB/CGA activates TSHR.
  TSHR activates GNAS/104652116 [GNAS].
  GNAS/104652116 [GNAS] activates ADCY1 group (ADCY1, ADCY2, ADCY3, ADCY4, ADCY5, ADCY6, ADCY7, ADCY8, ADCY9).
  ADCY1 group activates 3',5'-Cyclic AMP.
  3',5'-Cyclic AMP activates PRKACA group (PRKACA, PRKACG, PRKACB, 101034152 [PKA]).
  PRKACA group activates PLIN1 and LIPE by phosphorylation.
  L-Adrenaline activates ADRB2/ADRB3.
  ADRB2/ADRB3 activates GNAS/104652116 [GNAS].
  L-Noradrenaline activates ADRB2/ADRB3.
  CIDEC binds PLIN1.
  FABP4/FABP9 binds Fatty acid.
  NPPA activates NPR1.
  NPR1 activates 3',5'-Cyclic GMP.
  3',5'-Cyclic GMP activates PRKG1/PRKG2.
  PRKG1/PRKG2 activates PLIN1 and LIPE by phosphorylation.
  INS activates INSR.
  INSR activates IRS1/IRS2/IRS4.
  INSR indirectly activates HRASLS2/101045288 [PLA2G16].
  INSR indirectly represses expression of PNPLA2.
  HRASLS2/101045288 [PLA2G16] activates Arachidonate.
  IRS1/IRS2/IRS4 activates PIK3CB group (PIK3CB, PIK3CA, PIK3CD, PIK3R1, PIK3R2, PIK3R3).
  PIK3CB group indirectly activates AKT1/AKT2/AKT3.
  AKT1/AKT2/AKT3 activates PDE3B.
  Adenosine activates ADORA1.
  ADORA1 activates GNAI3/GNAI2/GNAI1.
  GNAI3/GNAI2/GNAI1 inhibits ADCY1 group.
  Prostaglandin E2 activates PTGER3.
  PTGER3 activates GNAI3/GNAI2/GNAI1.
  NPY activates NPY1R.
  NPY1R activates GNAI3/GNAI2/GNAI1.

[Genes]
  PTGS1 (101033759): prostaglandin G/H synthase 1 isoform X1 [K00509; EC 1.14.99.1]
  PIK3CB (101027982): phosphatidylinositol 4,5-bisphosphate 3-kinase catalytic subunit beta isoform isoform X1 [K00922; EC 2.7.1.153]
  PIK3CA (101029768): phosphatidylinositol 4,5-bisphosphate 3-kinase catalytic subunit alpha isoform [K00922; EC 2.7.1.153]
  PIK3CD (101052779): phosphatidylinositol 4,5-bisphosphate 3-kinase catalytic subunit delta isoform isoform X1 [K00922; EC 2.7.1.153]
  MGLL (101037361): monoglyceride lipase isoform X4 [K01054; EC 3.1.1.23]
  PIK3R1 (101032496): phosphatidylinositol 3-kinase regulatory subunit alpha isoform X1 [K02649]
  PIK3R2 (101033359): phosphatidylinositol 3-kinase regulatory subunit beta [K02649]
  PIK3R3 (101050592): phosphatidylinositol 3-kinase regulatory subunit gamma isoform X1 [K02649]
  ADRB2 (101034868): beta-2 adrenergic receptor isoform X1 [K04142]
  ADRB3 (101029188): LOW QUALITY PROTEIN: beta-3 adrenergic receptor [K04143]
  NPY1R (101053196): neuropeptide Y receptor type 1 [K04204]
  TSHR (101037988): thyrotropin receptor [K04249]
  PTGER3 (104649855): prostaglandin E2 receptor EP3 subtype [K04260]
  ADORA1 (101029943): adenosine receptor A1 [K04265]
  101034152: cAMP-dependent protein kinase catalytic subunit gamma-like [K04345; EC 2.7.11.11]
  PRKACA (101036705): cAMP-dependent protein kinase catalytic subunit alpha isoform X1 [K04345; EC 2.7.11.11]
  PRKACG (101043989): cAMP-dependent protein kinase catalytic subunit gamma isoform X1 [K04345; EC 2.7.11.11]
  PRKACB (101047300): cAMP-dependent protein kinase catalytic subunit beta isoform X1 [K04345; EC 2.7.11.11]
  AKT1 (101034861): RAC-alpha serine/threonine-protein kinase [K04456; EC 2.7.11.1]
  AKT2 (101040766): RAC-beta serine/threonine-protein kinase isoform X1 [K04456; EC 2.7.11.1]
  AKT3 (101045714): RAC-gamma serine/threonine-protein kinase isoform X1 [K04456; EC 2.7.11.1]
  INS (101038116): insulin [K04526]
  INSR (101028986): insulin receptor isoform X3 [K04527; EC 2.7.10.1]
  GNAI3 (101032105): guanine nucleotide-binding protein G(k) subunit alpha [K04630]
  GNAI2 (101041681): guanine nucleotide-binding protein G(i) subunit alpha-2 isoform X1 [K04630]
  GNAI1 (101042629): guanine nucleotide-binding protein G(i) subunit alpha-1 [K04630]
  GNAS (101043452): guanine nucleotide-binding protein G(s) subunit alpha isoforms XLas isoform X1 [K04632]
  104652116: neuroendocrine secretory protein 55 [K04632]
  NPY (101041670): pro-neuropeptide Y [K05232]
  TSHB (101038043): thyrotropin subunit beta [K05251]
  IRS2 (101038649): insulin receptor substrate 2 [K07187]
  LIPE (101052652): hormone-sensitive lipase isoform X1 [K07188; EC 3.1.1.79]
  PRKG1 (101043597): cGMP-dependent protein kinase 1 isoform X1 [K07376; EC 2.7.11.12]
  ADCY1 (101027981): adenylate cyclase type 1 isoform X1 [K08041; EC 4.6.1.1]
  ADCY2 (101043334): adenylate cyclase type 2 [K08042; EC 4.6.1.1]
  ADCY3 (101040601): adenylate cyclase type 3 [K08043; EC 4.6.1.1]
  ADCY4 (101044688): adenylate cyclase type 4 isoform X2 [K08044; EC 4.6.1.1]
  ADCY5 (101049747): adenylate cyclase type 5 isoform X1 [K08045; EC 4.6.1.1]
  ADCY6 (101037803): adenylate cyclase type 6 isoform X2 [K08046; EC 4.6.1.1]
  ADCY7 (101032672): adenylate cyclase type 7 isoform X1 [K08047; EC 4.6.1.1]
  ADCY8 (101034552): adenylate cyclase type 8 [K08048; EC 4.6.1.1]
  ADCY9 (101052034): adenylate cyclase type 9 isoform X2 [K08049; EC 4.6.1.1]
  CGA (101032263): glycoprotein hormones alpha chain isoform X2 [K08522]
  FABP4 (101042952): fatty acid-binding protein, adipocyte [K08753]
  FABP9 (101052103): fatty acid-binding protein 4, adipocyte [K08753]
  PLIN1 (101039003): perilipin-1 [K08768]
  AQP7 (101049021): aquaporin-7 isoform X1 [K08771]
  PTGS2 (101027603): prostaglandin G/H synthase 2 [K11987; EC 1.14.99.1]
  NPR1 (101044584): atrial natriuretic peptide receptor 1 isoform X2 [K12323; EC 4.6.1.2]
  NPPA (101042923): natriuretic peptides A [K12334]
  PDE3B (101046670): cGMP-inhibited 3',5'-cyclic phosphodiesterase B [K13296; EC 3.1.4.17]
  ABHD5 (101040981): 1-acylglycerol-3-phosphate O-acyltransferase ABHD5 isoform X1 [K13699; EC 2.3.1.51]
  IRS1 (101035868): insulin receptor substrate 1 [K16172]
  PNPLA2 (101033046): patatin-like phospholipase domain-containing protein 2 [K16816; EC 3.1.1.3]
  HRASLS2 (101037523): HRAS-like suppressor 3 [K16817; EC 3.1.1.32, 3.1.1.4]
  101045288: HRAS-like suppressor 3 [K16817; EC 3.1.1.32, 3.1.1.4]
  IRS4 (101035392): insulin receptor substrate 4 [K17446]
  PRKG2 (101033123): cGMP-dependent protein kinase 2 isoform X1 [K19477; EC 2.7.11.12]
  CIDEC (101039260): cell death activator CIDE-C [K25878]
